AGORA2 Bacteroides sp 1 1 6: Transport, periplasmatic (part 1 of 4)
Organism: Bacteroides sp 1 1 6
682 reactions.

1. (S)-propane-1,2-diol diffusion extracellular to periplasm (12PPD_Stex)
   (S)-propane-1,2-diol [extracellular space] ⇌ (S)-propane-1,2-diol [periplasm]

2. S-Propane-1,2-diol facilitated transport, periplasmatic (12PPDtpp)
   (S)-propane-1,2-diol [periplasm] ⇌ (S)-propane-1,2-diol [cytosol]

3. 1-hydroxy S-ibuprofen-glucuronide diffusion extracellular to periplasm (1HIBUPGLU_Stex)
   1-hydroxy S-ibuprofen-glucuronide [extracellular space] ⇌ 1-hydroxy S-ibuprofen-glucuronide [periplasm]

4. 1-hydroxy S-ibuprofen diffusion extracellular to periplasm (1HIBUP_Stex)
   1-hydroxy S-ibuprofen [extracellular space] ⇌ 1-hydroxy S-ibuprofen [periplasm]

5. 1-OH-midazolam-glucuronide diffusion extracellular to periplasm (1HMDGLUCtex)
   1-OH-midazolam-glucuronide [extracellular space] ⇌ 1-OH-midazolam-glucuronide [periplasm]

6. 1-OH-midazolam diffusion extracellular to periplasm (1OHMDZtex)
   1-OH-midazolam [extracellular space] ⇌ 1-OH-midazolam [periplasm]

7. 2-hydroxy-atorvastatin-acyl-glucuronide diffusion extracellular to periplasm (2HATVACIDGLUCtex)
   2-hydroxy-atorvastatin-acyl-glucuronide [extracellular space] ⇌ 2-hydroxy-atorvastatin-acyl-glucuronide [periplasm]

8. 2-hydroxy-atorvastatin-acid / ortho-hydroxy-atorvastatin acid diffusion extracellular to periplasm (2HATVACIDtex)
   2-hydroxy-atorvastatin-acid / ortho-hydroxy-atorvastatin acid [extracellular space] ⇌ 2-hydroxy-atorvastatin-acid / ortho-hydroxy-atorvastatin acid [periplasm]

9. 2-hydroxy-atorvastatin-lactone-glucuronide diffusion extracellular to periplasm (2HATVLACGLUCtex)
   2-hydroxy-atorvastatin-lactone-glucuronide [extracellular space] ⇌ 2-hydroxy-atorvastatin-lactone-glucuronide [periplasm]

10. 2-hydroxy-atorvastatin-lactone / ortho-hydroxy-atorvastatin lactone diffusion extracellular to periplasm (2HATVLACtex)
   2-hydroxy-atorvastatin-lactone / ortho-hydroxy-atorvastatin lactone [extracellular space] ⇌ 2-hydroxy-atorvastatin-lactone / ortho-hydroxy-atorvastatin lactone [periplasm]

11. 2-hydroxy S-ibuprofen-glucuronide diffusion extracellular to periplasm (2HIBUPGLU_Stex)
   2-hydroxy S-ibuprofen-glucuronide [extracellular space] ⇌ 2-hydroxy S-ibuprofen-glucuronide [periplasm]

12. 2-hydroxy-S-ibuprofen diffusion extracellular to periplasm (2HIBUP_Stex)
   2-hydroxy-S-ibuprofen [extracellular space] ⇌ 2-hydroxy-S-ibuprofen [periplasm]

13. 2-Hydroxy Carbamazepine Glucuronide diffusion extracellular to periplasm (2OH_CBZ_GLCtex)
   2-Hydroxy Carbamazepine Glucuronide [extracellular space] ⇌ 2-Hydroxy Carbamazepine Glucuronide [periplasm]

14. 2-Hydroxycarbamazepine diffusion extracellular to periplasm (2OH_CBZtex)
   2-Hydroxycarbamazepine [extracellular space] ⇌ 2-Hydroxycarbamazepine [periplasm]

15. 2-Hydroxymetronidazole Glucuronide diffusion extracellular to periplasm (2OH_MTZ_GLCtex)
   2-Hydroxymetronidazole Glucuronide [extracellular space] ⇌ 2-Hydroxymetronidazole Glucuronide [periplasm]

16. 2-Hydroxymetronidazole diffusion extracellular to periplasm (2OH_MTZtex)
   2-Hydroxymetronidazole [extracellular space] ⇌ 2-Hydroxymetronidazole [periplasm]

17. 2-o-methylfucose (rare sugar in rhamnogalacturonan II) diffusion extracellular to periplasm (2OMFUCtex)
   2-o-methylfucose (rare sugar in rhamnogalacturonan II) [extracellular space] ⇌ 2-o-methylfucose (rare sugar in rhamnogalacturonan II) [periplasm]

18. 2-O-methylxylose (rare sugar in rhamnogalacturonan II) diffusion extracellular to periplasm (2OMXYLtex)
   2-O-methylxylose (rare sugar in rhamnogalacturonan II) [extracellular space] ⇌ 2-O-methylxylose (rare sugar in rhamnogalacturonan II) [periplasm]

19. 3-deoxy-d-lyxo-heptulosaric acid (rare sugar in rhamnogalacturonan II) diffusion extracellular to periplasm (3DDLHEPTtex)
   3-deoxy-d-lyxo-heptulosaric acid (rare sugar in rhamnogalacturonan II) [extracellular space] ⇌ 3-deoxy-d-lyxo-heptulosaric acid (rare sugar in rhamnogalacturonan II) [periplasm]

20. 3-hydroxy S-ibuprofen-glucuronide diffusion extracellular to periplasm (3HIBUPGLU_Stex)
   3-hydroxy S-ibuprofen-glucuronide [extracellular space] ⇌ 3-hydroxy S-ibuprofen-glucuronide [periplasm]

21. 3-hydroxy S-ibuprofen diffusion extracellular to periplasm (3HIBUP_Stex)
   3-hydroxy S-ibuprofen [extracellular space] ⇌ 3-hydroxy S-ibuprofen [periplasm]

22. 3-methoxy-acetaminophen diffusion extracellular to periplasm (3MEACMPtex)
   3-methoxy-acetaminophen [extracellular space] ⇌ 3-methoxy-acetaminophen [periplasm]

23. 3-Hydroxy Carbamazepine Glucuronide diffusion extracellular to periplasm (3OH_CBZ_GLCtex)
   3-Hydroxy Carbamazepine Glucuronide [extracellular space] ⇌ 3-Hydroxy Carbamazepine Glucuronide [periplasm]

24. 3-Hydroxycarbamazepine diffusion extracellular to periplasm (3OH_CBZtex)
   3-Hydroxycarbamazepine [extracellular space] ⇌ 3-Hydroxycarbamazepine [periplasm]

25. 3-Hydroxydesloratadine Glucuronide diffusion extracellular to periplasm (3OH_DLOR_GLCtex)
   3-Hydroxydesloratadine Glucuronide [extracellular space] ⇌ 3-Hydroxydesloratadine Glucuronide [periplasm]

26. 3-Hydroxydesloratadine diffusion extracellular to periplasm (3OH_DLORtex)
   3-Hydroxydesloratadine [extracellular space] ⇌ 3-Hydroxydesloratadine [periplasm]

27. 3-Hydroxy N-Desethylamiodarone Glucuronide (3-Hydroxy_MDEA_Glc) (M15) diffusion extracellular to periplasm (3OH_MDEA_GLCtex)
   3-Hydroxy N-Desethylamiodarone Glucuronide (3-Hydroxy_MDEA_Glc) (M15) [extracellular space] ⇌ 3-Hydroxy N-Desethylamiodarone Glucuronide (3-Hydroxy_MDEA_Glc) (M15) [periplasm]

28. 3-Hydroxy N-Desethylamiodarone (3-Hydroxy_MDEA) (M8) diffusion extracellular to periplasm (3OH_MDEAtex)
   3-Hydroxy N-Desethylamiodarone (3-Hydroxy_MDEA) (M8) [extracellular space] ⇌ 3-Hydroxy N-Desethylamiodarone (3-Hydroxy_MDEA) (M8) [periplasm]

29. 3-Hydroxymorphinan O-Glucuronide diffusion extracellular to periplasm (3OH_MXN_GLCtex)
   3-Hydroxymorphinan O-Glucuronide [extracellular space] ⇌ 3-Hydroxymorphinan O-Glucuronide [periplasm]

30. 3-Hydroxymorphinan diffusion extracellular to periplasm (3OH_MXNtex)
   3-Hydroxymorphinan [extracellular space] ⇌ 3-Hydroxymorphinan [periplasm]

31. 4-Aminobenzoate diffusion extracellular to periplasm (4ABZtex)
   4-Aminobenzoate [extracellular space] ⇌ 4-Aminobenzoate [periplasm]

32. 4-Dehydroxytempol 1-O-Glucuronide diffusion extracellular to periplasm (4DH_TPNO_1GLCtex)
   4-Dehydroxytempol 1-O-Glucuronide [extracellular space] ⇌ 4-Dehydroxytempol 1-O-Glucuronide [periplasm]

33. 4-Dehydroxytempol diffusion extracellular to periplasm (4DH_TPNOtex)
   4-Dehydroxytempol [extracellular space] ⇌ 4-Dehydroxytempol [periplasm]

34. 4-OH-midazolam-glucuronide diffusion extracellular to periplasm (4HMDGLUCtex)
   4-OH-midazolam-glucuronide [extracellular space] ⇌ 4-OH-midazolam-glucuronide [periplasm]

35. 4-OH-midazolam diffusion extracellular to periplasm (4OHMDZtex)
   4-OH-midazolam [extracellular space] ⇌ 4-OH-midazolam [periplasm]

36. 4-Hydroxydiclofenac Glucuronide diffusion extracellular to periplasm (4OH_DCF_GLCtex)
   4-Hydroxydiclofenac Glucuronide [extracellular space] ⇌ 4-Hydroxydiclofenac Glucuronide [periplasm]

37. 4-Hydroxydiclofenac diffusion extracellular to periplasm (4OH_DCFtex)
   4-Hydroxydiclofenac [extracellular space] ⇌ 4-Hydroxydiclofenac [periplasm]

38. 4-Hydroxybenzyl Ketoprofen Glucuronide diffusion extracellular to periplasm (4OH_KP_GLCtex)
   4-Hydroxybenzyl Ketoprofen Glucuronide [extracellular space] ⇌ 4-Hydroxybenzyl Ketoprofen Glucuronide [periplasm]

39. 4-Hydroxybenzyl Ketoprofen diffusion extracellular to periplasm (4OH_KPtex)
   4-Hydroxybenzyl Ketoprofen [extracellular space] ⇌ 4-Hydroxybenzyl Ketoprofen [periplasm]

40. 4-Hydroxy Levamisole Glucuronide diffusion extracellular to periplasm (4OH_LEVOLE_GLCtex)
   4-Hydroxy Levamisole Glucuronide [extracellular space] ⇌ 4-Hydroxy Levamisole Glucuronide [periplasm]

41. 4-Hydroxy Levamisole (M1) diffusion extracellular to periplasm (4OH_LEVOLEtex)
   4-Hydroxy Levamisole (M1) [extracellular space] ⇌ 4-Hydroxy Levamisole (M1) [periplasm]

42. 4-Hydroxymethamphetamine Glucuronide diffusion extracellular to periplasm (4OH_METH_GLCtex)
   4-Hydroxymethamphetamine Glucuronide [extracellular space] ⇌ 4-Hydroxymethamphetamine Glucuronide [periplasm]

43. 4-Hydroxymethamphetamine diffusion extracellular to periplasm (4OH_METHtex)
   4-Hydroxymethamphetamine [extracellular space] ⇌ 4-Hydroxymethamphetamine [periplasm]

44. 4-Hydroxypropranolol Glucuronide diffusion extracellular to periplasm (4OH_PROPL_GLCtex)
   4-Hydroxypropranolol Glucuronide [extracellular space] ⇌ 4-Hydroxypropranolol Glucuronide [periplasm]

45. 4-Hydroxypropanolol diffusion extracellular to periplasm (4OH_PROPLtex)
   4-Hydroxypropanolol [extracellular space] ⇌ 4-Hydroxypropanolol [periplasm]

46. 4-Hydroxy Triazolam Glucuronide diffusion extracellular to periplasm (4OH_TRZ_GLCtex)
   4-Hydroxy Triazolam Glucuronide [extracellular space] ⇌ 4-Hydroxy Triazolam Glucuronide [periplasm]

47. 4-Hydroxytriazolam diffusion extracellular to periplasm (4OH_TRZtex)
   4-Hydroxytriazolam [extracellular space] ⇌ 4-Hydroxytriazolam [periplasm]

48. 4-Hydroxyvoriconazole Glucuronide diffusion extracellular to periplasm (4OH_VCZ_GLCtex)
   4-Hydroxyvoriconazole Glucuronide [extracellular space] ⇌ 4-Hydroxyvoriconazole Glucuronide [periplasm]

49. 4-Hydroxyvoriconazole diffusion extracellular to periplasm (4OH_VCZtex)
   4-Hydroxyvoriconazole [extracellular space] ⇌ 4-Hydroxyvoriconazole [periplasm]

50. 5-hydroxy-fluvastatin-glucuronide diffusion extracellular to periplasm (5OHFVSGLUtex)
   5-hydroxy-fluvastatin-glucuronide [extracellular space] ⇌ 5-hydroxy-fluvastatin-glucuronide [periplasm]

51. 5-hydroxy-fluvastatin diffusion extracellular to periplasm (5OHFVStex)
   5-hydroxy-fluvastatin [extracellular space] ⇌ 5-hydroxy-fluvastatin [periplasm]

52. 5-Hydroxy-Sulfapyridine-O-Glucuronide diffusion extracellular to periplasm (5OH_SULFP_GLCtex)
   5-Hydroxy-Sulfapyridine-O-Glucuronide [extracellular space] ⇌ 5-Hydroxy-Sulfapyridine-O-Glucuronide [periplasm]

53. 5-Hydroxy-Sulfapyridine diffusion extracellular to periplasm (5OH_SULFPtex)
   5-Hydroxy-Sulfapyridine [extracellular space] ⇌ 5-Hydroxy-Sulfapyridine [periplasm]

54. 6-beta-OH-gliclazide-glucuronide diffusion extracellular to periplasm (6BHGLZGLCtex)
   6-beta-OH-gliclazide-glucuronide [extracellular space] ⇌ 6-beta-OH-gliclazide-glucuronide [periplasm]

55. 6-beta-OH-gliclazide diffusion extracellular to periplasm (6BHGLZtex)
   6-beta-OH-gliclazide [extracellular space] ⇌ 6-beta-OH-gliclazide [periplasm]

56. 6-hydroxy-fluvastatin-glucuronide diffusion extracellular to periplasm (6OHFVSGLUtex)
   6-hydroxy-fluvastatin-glucuronide [extracellular space] ⇌ 6-hydroxy-fluvastatin-glucuronide [periplasm]

57. 6-hydroxy-fluvastatin diffusion extracellular to periplasm (6OHFVStex)
   6-hydroxy-fluvastatin [extracellular space] ⇌ 6-hydroxy-fluvastatin [periplasm]

58. 7-Aminoclonazepam diffusion extracellular to periplasm (7A_CZPtex)
   7-Aminoclonazepam [extracellular space] ⇌ 7-Aminoclonazepam [periplasm]

59. 7-Aminoclonazepam transport, reversible, hypothetical reaction, periplasmatic (t7ACZPpp)
   7-Aminoclonazepam [periplasm] ⇌ 7-Aminoclonazepam [cytosol]

60. 7-beta-OH-gliclazide-glucuronide diffusion extracellular to periplasm (7BHGLZGLCtex)
   7-beta-OH-gliclazide-glucuronide [extracellular space] ⇌ 7-beta-OH-gliclazide-glucuronide [periplasm]

61. 7-beta-OH-gliclazide diffusion extracellular to periplasm (7BHGLZtex)
   7-beta-OH-gliclazide [extracellular space] ⇌ 7-beta-OH-gliclazide [periplasm]

62. 7-Dehydrochenodeoxycholate diffusion extracellular to periplasm (7DHCDCHOLtex)
   7-Dehydrochenodeoxycholate [extracellular space] ⇌ 7-Dehydrochenodeoxycholate [periplasm]

63. 3alpha,12alpha-Dihydroxy-7-oxo-5beta-cholanate diffusion extracellular to periplasm (7OCHOLATEtex)
   3alpha,12alpha-Dihydroxy-7-oxo-5beta-cholanate [extracellular space] ⇌ 3alpha,12alpha-Dihydroxy-7-oxo-5beta-cholanate [periplasm]

64. Bile acid transport, 7-Dehydrocholate, periplasmatic (BIACt4pp)
   3alpha,12alpha-Dihydroxy-7-oxo-5beta-cholanate [periplasm] + H+ [periplasm] ⇌ 3alpha,12alpha-Dihydroxy-7-oxo-5beta-cholanate [cytosol] + H+ [cytosol]

65. 7-hydroxy-Efavirenz Glucuronide diffusion extracellular to periplasm (7OH_EFV_GLCtex)
   7-hydroxy-Efavirenz Glucuronide [extracellular space] ⇌ 7-hydroxy-Efavirenz Glucuronide [periplasm]

66. 7-hydroxy-Efavirenz diffusion extracellular to periplasm (7OH_EFVtex)
   7-hydroxy-Efavirenz [extracellular space] ⇌ 7-hydroxy-Efavirenz [periplasm]

67. 8,14-Dihydroxyefavirenz Glucuronide diffusion extracellular to periplasm (814DIOH_EFV_GLCtex)
   8,14-Dihydroxyefavirenz Glucuronide [extracellular space] ⇌ 8,14-Dihydroxyefavirenz Glucuronide [periplasm]

68. 8,14-Dihydroxyefavirenz diffusion extracellular to periplasm (814DIOH_EFVtex)
   8,14-Dihydroxyefavirenz [extracellular space] ⇌ 8,14-Dihydroxyefavirenz [periplasm]

69. 8-hydroxy-Efavirenz Glucuronide diffusion extracellular to periplasm (8OH_EFV_GLCtex)
   8-hydroxy-Efavirenz Glucuronide [extracellular space] ⇌ 8-hydroxy-Efavirenz Glucuronide [periplasm]

70. 8-hydroxy-Efavirenz diffusion extracellular to periplasm (8OH_EFVtex)
   8-hydroxy-Efavirenz [extracellular space] ⇌ 8-hydroxy-Efavirenz [periplasm]

71. acetaldehyde diffusion extracellular to periplasm (ACALDtex)
   Acetaldehyde [extracellular space] ⇌ Acetaldehyde [periplasm]

72. Aceric acid (3-C-carboxy-5-deoxy-l-xylose) (rare sugar in rhamnogalacturonan II) diffusion extracellular to periplasm (ACERAtex)
   Aceric acid (3-C-carboxy-5-deoxy-l-xylose) (rare sugar in rhamnogalacturonan II) [extracellular space] ⇌ Aceric acid (3-C-carboxy-5-deoxy-l-xylose) (rare sugar in rhamnogalacturonan II) [periplasm]

73. Dimer GalNAc-GlcA diffusion extracellular to periplasm (ACGALGLCURtex)
   Dimer GalNAc-GlcA [extracellular space] ⇌ Dimer GalNAc-GlcA [periplasm]

74. Dimer GalNAc-IdoA2S diffusion extracellular to periplasm (ACGALIDOUR2Stex)
   Dimer GalNAc-IdoA2S [extracellular space] ⇌ Dimer GalNAc-IdoA2S [periplasm]

75. Dimer GalNAc-IdoA diffusion extracellular to periplasm (ACGALIDOURtex)
   Dimer GalNAc-IdoA [extracellular space] ⇌ Dimer GalNAc-IdoA [periplasm]

76. N-acetyl-D-galactosamine diffusion extracellular to periplasm (ACGALtex)
   N-acetyl-D-galactosamine [extracellular space] ⇌ N-acetyl-D-galactosamine [periplasm]

77. N-acetylgalactosamine reversible transport via proton symport, periplasmatic (ACGALt2rpp)
   N-acetyl-D-galactosamine [periplasm] + H+ [periplasm] ⇌ N-acetyl-D-galactosamine [cytosol] + H+ [cytosol]

78. N-acetyl-D-glucosamine diffusion extracellular to periplasm (ACGAMtex)
   N-acetyl-D-glucosamine [extracellular space] ⇌ N-acetyl-D-glucosamine [periplasm]

79. acgam[c] transport via proton symport, periplasmatic (ACGAMtr2pp)
   N-acetyl-D-glucosamine [periplasm] + H+ [periplasm] ⇌ N-acetyl-D-glucosamine [cytosol] + H+ [cytosol]

80. Acetaminophen glucuronide diffusion extracellular to periplasm (ACMPGLUtex)
   Acetaminophen glucuronide [extracellular space] ⇌ Acetaminophen glucuronide [periplasm]

81. Acetaminophen Glucuronide diffusion extracellular to periplasm (ACMP_GLCtex)
   Acetaminophen Glucuronide [extracellular space] ⇌ Acetaminophen Glucuronide [periplasm]

82. acetaminophen/ paracetamol diffusion extracellular to periplasm (ACMPtex)
   acetaminophen/ paracetamol [extracellular space] ⇌ acetaminophen/ paracetamol [periplasm]

83. N-acetylneuraminate diffusion extracellular to periplasm (ACNAMtex)
   N-acetylneuraminate [extracellular space] ⇌ N-acetylneuraminate [periplasm]

84. N-acetylneuraminic acid uptake via ABC transporter, periplasmatic (ACNAMabcpp)
   N-acetylneuraminate [periplasm] + ATP [cytosol] + H2O [cytosol] → N-acetylneuraminate [cytosol] + ADP [cytosol] + H+ [cytosol] + phosphate [cytosol]

85. Acetyl 4-Aminobenzoylglycine Glucuronide diffusion extracellular to periplasm (AC_AMN_B_GLY_GLCtex)
   Acetyl 4-Aminobenzoylglycine Glucuronide [extracellular space] ⇌ Acetyl 4-Aminobenzoylglycine Glucuronide [periplasm]

86. Acetyl 4-Aminobenzoylglycine diffusion extracellular to periplasm (AC_AMN_B_GLYtex)
   Acetyl 4-Aminobenzoylglycine [extracellular space] ⇌ Acetyl 4-Aminobenzoylglycine [periplasm]

87. acetate diffusion extracellular to periplasm (ACtex)
   Acetate [extracellular space] ⇌ Acetate [periplasm]

88. Acetate Reversible Transport via Proton Symport, periplasmatic (ACt2rpp)
   Acetate [periplasm] + H+ [periplasm] ⇌ Acetate [cytosol] + H+ [cytosol]

89. Adenine diffusion extracellular to periplasm (ADEtex)
   Adenine [extracellular space] ⇌ Adenine [periplasm]

90. Adenosine diffusion extracellular to periplasm (ADNtex)
   Adenosine [extracellular space] ⇌ Adenosine [periplasm]

91. Adenosine Transport Cnt3, periplasmatic (ADNCNT3tcpp)
   Adenosine [periplasm] + H+ [periplasm] ⇌ Adenosine [cytosol] + H+ [cytosol]

92. Adenosylcobalamin diffusion extracellular to periplasm (ADOCBLtex)
   Adenosylcobalamin [extracellular space] ⇌ Adenosylcobalamin [periplasm]

93. Adenosylcobalamin transport via ABC system, periplasmatic (ADOCBLabcpp)
   Adenosylcobalamin [periplasm] + ATP [cytosol] + H2O [cytosol] → Adenosylcobalamin [cytosol] + ADP [cytosol] + H+ [cytosol] + phosphate [cytosol]

94. 2-Oxoglutarate diffusion extracellular to periplasm (AKGtex)
   2-Oxoglutarate [extracellular space] ⇌ 2-Oxoglutarate [periplasm]

95. L-alanine diffusion extracellular to periplasm (ALA_Ltex)
   L-alanine [extracellular space] ⇌ L-alanine [periplasm]

96. L-Alanine Reversible Transport via Proton Symport, periplasmatic (ALAt2rpp)
   L-alanine [periplasm] + H+ [periplasm] ⇌ L-alanine [cytosol] + H+ [cytosol]

97. 4-Hydroxyalprazolam Glucuronide diffusion extracellular to periplasm (ALPZ_4OH_GLCtex)
   4-Hydroxyalprazolam Glucuronide [extracellular space] ⇌ 4-Hydroxyalprazolam Glucuronide [periplasm]

98. 4-Hydroxyalprazolam diffusion extracellular to periplasm (ALPZ_4OHtex)
   4-Hydroxyalprazolam [extracellular space] ⇌ 4-Hydroxyalprazolam [periplasm]

99. Alpha-Hydroxyalprazolam Glucuronide diffusion extracellular to periplasm (ALPZ_AOH_GLCtex)
   Alpha-Hydroxyalprazolam Glucuronide [extracellular space] ⇌ Alpha-Hydroxyalprazolam Glucuronide [periplasm]

100. Alpha-Hydroxyalprazolam diffusion extracellular to periplasm (ALPZ_AOHtex)
   Alpha-Hydroxyalprazolam [extracellular space] ⇌ Alpha-Hydroxyalprazolam [periplasm]

101. Desmethylalfentanil Glucuronide (AM14 Glucuronide) diffusion extracellular to periplasm (AM14_GLCtex)
   Desmethylalfentanil Glucuronide (AM14 Glucuronide) [extracellular space] ⇌ Desmethylalfentanil Glucuronide (AM14 Glucuronide) [periplasm]

102. Desmethylalfentanil (AM14) diffusion extracellular to periplasm (AM14tex)
   Desmethylalfentanil (AM14) [extracellular space] ⇌ Desmethylalfentanil (AM14) [periplasm]

103. AM1c (cyclosporine) diffusion extracellular to periplasm (AM1CCStex)
   AM1c (cyclosporine) [extracellular space] ⇌ AM1c (cyclosporine) [periplasm]

104. AM1c-glucuronide (cyclosporine) diffusion extracellular to periplasm (AM1CGLCtex)
   AM1c-glucuronide (cyclosporine) [extracellular space] ⇌ AM1c-glucuronide (cyclosporine) [periplasm]

105. N-(4-Hydroxyphenyl)Propanamide Glucuronide (AM5 Glucuronide) diffusion extracellular to periplasm (AM5_GLCtex)
   N-(4-Hydroxyphenyl)Propanamide Glucuronide (AM5 Glucuronide) [extracellular space] ⇌ N-(4-Hydroxyphenyl)Propanamide Glucuronide (AM5 Glucuronide) [periplasm]

106. N-(4-Hydroxyphenyl)Propanamide (AM5) diffusion extracellular to periplasm (AM5tex)
   N-(4-Hydroxyphenyl)Propanamide (AM5) [extracellular space] ⇌ N-(4-Hydroxyphenyl)Propanamide (AM5) [periplasm]

107. Desmethylnoralfentanil Glucuronide (AM6 Glucuronide) diffusion extracellular to periplasm (AM6_GLCtex)
   Desmethylnoralfentanil Glucuronide (AM6 Glucuronide) [extracellular space] ⇌ Desmethylnoralfentanil Glucuronide (AM6 Glucuronide) [periplasm]

108. Desmethylnoralfentanil (AM6) diffusion extracellular to periplasm (AM6tex)
   Desmethylnoralfentanil (AM6) [extracellular space] ⇌ Desmethylnoralfentanil (AM6) [periplasm]

109. Carboxylamiodarone Glucuronide (M19) diffusion extracellular to periplasm (AMIO_C_GLCtex)
   Carboxylamiodarone Glucuronide (M19) [extracellular space] ⇌ Carboxylamiodarone Glucuronide (M19) [periplasm]

110. Carboxylamiodarone (M12) diffusion extracellular to periplasm (AMIO_Ctex)
   Carboxylamiodarone (M12) [extracellular space] ⇌ Carboxylamiodarone (M12) [periplasm]

111. Amiodarone Glucuronide (M16) diffusion extracellular to periplasm (AMIO_GLCtex)
   Amiodarone Glucuronide (M16) [extracellular space] ⇌ Amiodarone Glucuronide (M16) [periplasm]

112. Amiodarone diffusion extracellular to periplasm (AMIOtex)
   Amiodarone [extracellular space] ⇌ Amiodarone [periplasm]

113. Amantadine M6 Glucuronide diffusion extracellular to periplasm (AMNTD_M6_GLCtex)
   Amantadine M6 Glucuronide [extracellular space] ⇌ Amantadine M6 Glucuronide [periplasm]

114. Oxidation Product Of M3 M6 diffusion extracellular to periplasm (AMNTD_M6tex)
   Oxidation Product Of M3 M6 [extracellular space] ⇌ Oxidation Product Of M3 M6 [periplasm]

115. 4-Aminobenzoylglycine Glucuronide diffusion extracellular to periplasm (AMN_B_GLY_GLCtex)
   4-Aminobenzoylglycine Glucuronide [extracellular space] ⇌ 4-Aminobenzoylglycine Glucuronide [periplasm]

116. 4-Aminobenzoylglycine diffusion extracellular to periplasm (AMN_B_GLYtex)
   4-Aminobenzoylglycine [extracellular space] ⇌ 4-Aminobenzoylglycine [periplasm]

117. Amylopectin, 900 repeat units diffusion extracellular to periplasm (AMYLOPECT900tex)
   Amylopectin, 900 repeat units [extracellular space] ⇌ Amylopectin, 900 repeat units [periplasm]

118. amylose (n=300 repeat units, alpha-1,4-glc) diffusion extracellular to periplasm (AMYLOSE300tex)
   amylose (n=300 repeat units, alpha-1,4-glc) [extracellular space] ⇌ amylose (n=300 repeat units, alpha-1,4-glc) [periplasm]

119. 7-Amino Nitrozepam diffusion extracellular to periplasm (ANZPtex)
   7-Amino Nitrozepam [extracellular space] ⇌ 7-Amino Nitrozepam [periplasm]

120. 7-Amino Nitrozepam transport, reversible, hypothetical reaction, periplasmatic (tANZPpp)
   7-Amino Nitrozepam [periplasm] ⇌ 7-Amino Nitrozepam [cytosol]

121. D-Apiose (rare sugar in rhamnogalacturonan II) diffusion extracellular to periplasm (APIO_Dtex)
   D-Apiose (rare sugar in rhamnogalacturonan II) [extracellular space] ⇌ D-Apiose (rare sugar in rhamnogalacturonan II) [periplasm]

122. Arabinan, polymer of 1,5-a-L-linked arabinofuranose units substituted by 1,3 or 1,2 linked branches, MW ~ 15000 Da (REF: www.meg... <Preview truncated at 128 characters> (ARABINAN101tex)
   Arabinan [extracellular space] ⇌ Arabinan [periplasm]

123. Larch arabinogalactan, gal/ara 6:1, small amount of glcur, MW ~ 116000 diffusion extracellular to periplasm (ARABINOGALtex)
   Larch arabinogalactan [extracellular space] ⇌ Larch arabinogalactan [periplasm]

124. Arabinoxylan, 30 xyl_D, 18 arab_L, 3 gal, 3 glc_D diffusion extracellular to periplasm (ARABINOXYLtex)
   Arabinoxylan [extracellular space] ⇌ Arabinoxylan [periplasm]

125. Arabinotriose diffusion extracellular to periplasm (ARABTTRtex)
   Arabinotriose [extracellular space] ⇌ Arabinotriose [periplasm]

126. L-arabinose diffusion extracellular to periplasm (ARAB_Ltex)
   L-arabinose [extracellular space] ⇌ L-arabinose [periplasm]

127. L-arabinose transport via ABC system, periplasmatic (ARBabcpp), EC 3.6.3.17
   L-arabinose [periplasm] + ATP [cytosol] + H2O [cytosol] → ADP [cytosol] + L-arabinose [cytosol] + H+ [cytosol] + phosphate [cytosol]

128. Arsenobetaine diffusion extracellular to periplasm (ARSENBtex)
   Arsenobetaine [extracellular space] ⇌ Arsenobetaine [periplasm]

129. arsenobetaine transport in via ABC system, periplasmatic (ARSENBabcpp)
   Arsenobetaine [periplasm] + ATP [cytosol] + H2O [cytosol] → ADP [cytosol] + Arsenobetaine [cytosol] + H+ [cytosol] + phosphate [cytosol]

130. atorvastatin-acid diffusion extracellular to periplasm (ATVACIDtex)
   atorvastatin-acid [extracellular space] ⇌ atorvastatin-acid [periplasm]

131. atorvastatin-acyl-glucuronide / G2 diffusion extracellular to periplasm (ATVACYLGLUCtex)
   atorvastatin-acyl-glucuronide / G2 [extracellular space] ⇌ atorvastatin-acyl-glucuronide / G2 [periplasm]

132. atorvastatin-ether-glucuronide -G1 diffusion extracellular to periplasm (ATVETHGLUCtex)
   atorvastatin-ether-glucuronide -G1 [extracellular space] ⇌ atorvastatin-ether-glucuronide -G1 [periplasm]

133. atorvastatin-lactone-ether-glucuronide / G3 diffusion extracellular to periplasm (ATVLACGLUCtex)
   atorvastatin-lactone-ether-glucuronide / G3 [extracellular space] ⇌ atorvastatin-lactone-ether-glucuronide / G3 [periplasm]

134. atorvastatin-lactone diffusion extracellular to periplasm (ATVLACtex)
   atorvastatin-lactone [extracellular space] ⇌ atorvastatin-lactone [periplasm]

135. Bis-(P-Hydroxy-Phenyl)-Pyridyl-2-Methane Glucuronide diffusion extracellular to periplasm (BHPM_GLCtex)
   Bis-(P-Hydroxy-Phenyl)-Pyridyl-2-Methane Glucuronide [extracellular space] ⇌ Bis-(P-Hydroxy-Phenyl)-Pyridyl-2-Methane Glucuronide [periplasm]

136. (Bis-(P-Hydroxyphenyl)-Pyridyl-2-Methane diffusion extracellular to periplasm (BHPMtex)
   (Bis-(P-Hydroxyphenyl)-Pyridyl-2-Methane [extracellular space] ⇌ (Bis-(P-Hydroxyphenyl)-Pyridyl-2-Methane [periplasm]

137. BILR 355 diffusion extracellular to periplasm (BILR_355tex)
   BILR 355 [extracellular space] ⇌ BILR 355 [periplasm]

138. BILR M10 diffusion extracellular to periplasm (BILR_M10tex)
   BILR M10 [extracellular space] ⇌ BILR M10 [periplasm]

139. BILR M12 diffusion extracellular to periplasm (BILR_M12tex)
   BILR M12 [extracellular space] ⇌ BILR M12 [periplasm]

140. BILR M14 diffusion extracellular to periplasm (BILR_M14tex)
   BILR M14 [extracellular space] ⇌ BILR M14 [periplasm]

141. BILR M15 diffusion extracellular to periplasm (BILR_M15tex)
   BILR M15 [extracellular space] ⇌ BILR M15 [periplasm]

142. BILR M16 diffusion extracellular to periplasm (BILR_M16tex)
   BILR M16 [extracellular space] ⇌ BILR M16 [periplasm]

143. BILR M7 diffusion extracellular to periplasm (BILR_M7tex)
   BILR M7 [extracellular space] ⇌ BILR M7 [periplasm]

144. Brivudine diffusion extracellular to periplasm (BRVtex)
   Brivudine [extracellular space] ⇌ Brivudine [periplasm]

145. Brivudine transport in via proton symport, periplasmatic (BRVt2pp)
   Brivudine [periplasm] + H+ [periplasm] → Brivudine [cytosol] + H+ [cytosol]

146. Bosentan Glucuronide diffusion extracellular to periplasm (BSN_GLCtex)
   Bosentan Glucuronide [extracellular space] ⇌ Bosentan Glucuronide [periplasm]

147. Bosentan diffusion extracellular to periplasm (BSNtex)
   Bosentan [extracellular space] ⇌ Bosentan [periplasm]

148. (E)-5-(2-Bromovinyl)Uracil export, periplasmatic (BVUtepp)
   (E)-5-(2-Bromovinyl)Uracil [cytosol] → (E)-5-(2-Bromovinyl)Uracil [periplasm]

149. (E)-5-(2-Bromovinyl)Uracil diffusion extracellular to periplasm (BVUtex)
   (E)-5-(2-Bromovinyl)Uracil [extracellular space] ⇌ (E)-5-(2-Bromovinyl)Uracil [periplasm]

150. Benzoic Acid Glucuronide diffusion extracellular to periplasm (BZ_GLCtex)
   Benzoic Acid Glucuronide [extracellular space] ⇌ Benzoic Acid Glucuronide [periplasm]

151. benzoate diffusion extracellular to periplasm (BZtex)
   benzoate [extracellular space] ⇌ benzoate [periplasm]

152. chenodeoxycholate diffusion extracellular to periplasm (C02528tex)
   chenodeoxycholate [extracellular space] ⇌ chenodeoxycholate [periplasm]

153. calcium(2+) diffusion extracellular to periplasm (CA2tex), EC 3.6.3.8
   calcium(2+) [extracellular space] ⇌ calcium(2+) [periplasm]

154. calcium transport via ABC system, periplasmatic (CA2abcpp), EC 3.6.3, 3.6.3.8
   ATP [cytosol] + calcium(2+) [periplasm] + H2O [cytosol] → ADP [cytosol] + calcium(2+) [cytosol] + H+ [cytosol] + phosphate [cytosol]

155. S-carboxy ibuprofen glucuronide diffusion extracellular to periplasm (CARIBUPGLU_Stex)
   S-carboxy ibuprofen glucuronide [extracellular space] ⇌ S-carboxy ibuprofen glucuronide [periplasm]

156. S-carboxy ibuprofen diffusion extracellular to periplasm (CARIBUP_Stex)
   S-carboxy ibuprofen [extracellular space] ⇌ S-carboxy ibuprofen [periplasm]

157. Cob(I)alamin diffusion extracellular to periplasm (CBL1tex)
   Cob(I)alamin [extracellular space] ⇌ Cob(I)alamin [periplasm]

158. Cob(1)alamin transport via ABC system, periplasmatic (CBL1abcpp), EC 3.6.3.33
   ATP [cytosol] + Cob(I)alamin [periplasm] + H2O [cytosol] → ADP [cytosol] + Cob(I)alamin [cytosol] + H+ [cytosol] + phosphate [cytosol]

159. Cob(II)alamin diffusion extracellular to periplasm (CBL2tex)
   Cob(II)alamin [extracellular space] ⇌ Cob(II)alamin [periplasm]

160. Cob(II)alamin transport via ABC system, periplasmatic (CBL2abcpp)
   ATP [cytosol] + Cob(II)alamin [periplasm] + H2O [cytosol] → ADP [cytosol] + Cob(II)alamin [cytosol] + H+ [cytosol] + phosphate [cytosol]

161. Carbamazepine Glucuronide diffusion extracellular to periplasm (CBZ_GLCtex)
   Carbamazepine Glucuronide [extracellular space] ⇌ Carbamazepine Glucuronide [periplasm]